A KEGG organism pathway
Organism: Achromobacter spanius (Prokaryotes > Bacteria > Betaproteobacteria > Achromobacter)
Derived from the reference map by orthology, which does not show that the pathway is active here.

Reactions
  Ethylbenzene => Styrene. Ethylbenzene <=> Styrene + 2 H+ (R05424, EC 1.14.12.12). Catalysed by naphthalene 1,2-dioxygenase ferredoxin component: CVS48_01690.
  Ethylbenzene => (S)-1-Phenylethanol. Ethylbenzene + Oxygen + NADH + H+ <=> (S)-1-Phenylethanol + NAD+ + H2O (R05425, EC 1.14.12.12). Catalysed by naphthalene 1,2-dioxygenase ferredoxin component: CVS48_01690.
  Acetophenone => 2-Hydroxyacetophenone. 2 Acetophenone + Oxygen <=> 2 2-Hydroxyacetophenone (R05427, EC 1.14.12.12). Catalysed by naphthalene 1,2-dioxygenase ferredoxin component: CVS48_01690.
  Benzoylacetyl-CoA => Acetyl-CoA + Benzoyl-CoA. Benzoylacetyl-CoA + CoA <=> Benzoyl-CoA + Acetyl-CoA (R05506, EC 2.3.1.16). Catalysed by acetyl-CoA acyltransferase: CVS48_08650, CVS48_20605, CVS48_21835, CVS48_23865.
  (S)-1-Phenylethanol => Acetophenone. (S)-1-Phenylethanol + Oxygen + NADH + H+ <=> Acetophenone + NAD+ + 2 H2O (R05426, EC 1.14.12.12). Catalysed by naphthalene 1,2-dioxygenase ferredoxin component: CVS48_01690.

Name of this pathway: Ethylbenzene degradation - Achromobacter spanius
KEGG pathway asw00642
Class: Metabolism > Xenobiotics biodegradation and metabolism
